Organism: Ananas comosus
Source: MapMan bin assignment (PLAZA 5.0)

Genes assigned to this bin (2):
- LOC109706009 (ERAD-associated E3 ubiquitin-protein ligase component HRD3)
- Aco024645

MapMan bin: Protein homeostasis > ubiquitin-proteasome system > membrane-associated protein degradation > ER-associated protein degradation (ERAD) > HRD1 E3 ubiquitin ligase complex > adaptor protein component HRD3
Identifier: 19.2.4.2.1.3
Parent bin: Protein homeostasis > ubiquitin-proteasome system > membrane-associated protein degradation > ER-associated protein degradation (ERAD) > HRD1 E3 ubiquitin ligase complex
